2572089.3 (emmamglass/Bacterial_Pathogens_GENRE_Database): Valine, leucine and isoleucine degradation
Organism: TM7 phylum sp. oral taxon 952
3 reactions and 1 gene.
The model file names no subsystems; reactions are grouped by the subsystem or pathway that their identifiers have in BiGG, VMH, KEGG or MetaCyc, so a group may be only a fragment of its pathway.
The model names genes by KEGG entries, such as dex:HWD60_13890. These are probably homologs, not this organism's own genes.

- Methacrylyl-CoA + H2O <-> (S)-3-Hydroxyisobutyryl-CoA in the cytosol. (S)-3-Hydroxyisobutyryl-CoA hydro-lyase (EC 4.2.1.17), encoded by dex:HWD60_13890.
- Dimethylacryloyl-CoA + H2O <-> 3-Hydroxyisovaleryl-CoA in the cytosol. Enoyl-Coa Hydratase, 3-Hydroxyisovaleryl-Coa Forming (EC 4.2.1.17), encoded by dex:HWD60_13890.
- 2-methyl-3-hydroxy-butyryl-CoA <-> Tiglyl-CoA + H2O in the cytosol. Unsaturated Acyl-Coa Hydratase (EC 4.2.1.17), encoded by dex:HWD60_13890.